FMN biosynthesis in Aquirhabdus parva

Class: Cofactor biosynthesis. Proteins placed by automatic annotation (unreviewed entries).

Sub-pathway: FMN from riboflavin (ATP route)
Step 1 of 1: riboflavin kinase (EC 2.7.1.26); FAD synthase (EC 2.7.7.2). Genes: ribF (HYN46_01650, A0A345P349)
  riboflavin + ATP = FMN + ADP + H(+) [RHEA:14357]
  FMN + ATP + H(+) = FAD + diphosphate [RHEA:17237]
